A KEGG organism pathway
Organism: Paracoccus homiensis (Prokaryotes > Bacteria > Alphaproteobacteria > Paracoccus)
Derived from the reference map by orthology, which does not show that the pathway is active here.
Only part of this genome's gene assignments is listed here.

[Reactions]
  Propenoyl-CoA <=> 3-Hydroxypropionyl-CoA. 3-Hydroxypropionyl-CoA <=> Propenoyl-CoA + H2O (R03045, EC 4.2.1.17). Catalysed by 3-hydroxyacyl-CoA dehydrogenase / enoyl-CoA hydratase / 3-hydroxybutyryl-CoA epimerase: ACLISE_08970.
  beta-Alanine => Pantothenate. ATP + (R)-Pantoate + beta-Alanine <=> AMP + Diphosphate + Pantothenate (R02473, EC 6.3.2.1). Catalysed by pantoate--beta-alanine ligase: panC (ACLISE_08730).
  5,6-Dihydrouracil <=> Uracil. 5,6-Dihydrouracil + NAD+ <=> Uracil + NADH + H+ (R00977, EC 1.3.1.1). Catalysed by dihydropyrimidine dehydrogenase (NAD+) subunit PreA: preA (ACLISE_06285).
  5,6-Dihydrouracil <=> 3-Ureidopropionate. 5,6-Dihydrouracil + H2O <=> 3-Ureidopropionate (R02269, EC 3.5.2.2). Catalysed by dihydropyrimidinase: hydA (ACLISE_06335).

This pathway is beta-Alanine metabolism - Paracoccus homiensis.
KEGG pathway phoi00410
Class: Metabolism > Metabolism of other amino acids

[Modules complete in this genome]
  Pyrimidine degradation, uracil => beta-alanine, thymine => 3-aminoisobutanoate (M00046)
